MapMan bin: Amino acid metabolism > biosynthesis > aspartate family > asparagine > asparagine aminotransaminase
Species: Punica granatum
Database: MapMan bin assignment (PLAZA 5.0)
Identifier: 4.1.2.1.3
Parent bin: Amino acid metabolism > biosynthesis > aspartate family > asparagine

Genes assigned to this bin (1):
- PGR102G2835
